Pathway: Arginine and proline metabolism - Xylanimonas allomyrinae
KEGG pathway xyl00330
Organism: Xylanimonas allomyrinae (Prokaryotes > Bacteria > Actinomycetota > Xylanimonas)
Projected from a reference pathway through KEGG orthologs, so not all of it need apply to this organism.
Only part of this genome's gene assignments is listed here.
Class: Metabolism > Amino acid metabolism

Proline degradation, proline => glutamate (module M00970, complete in this genome):
1) L-Proline => (S)-1-Pyrroline-5-carboxylate. L-Proline + Quinone <=> (S)-1-Pyrroline-5-carboxylate + Hydroquinone (R01253, EC 1.5.5.2). Catalysed by RHH-type transcriptional regulator, proline utilization regulon repressor / proline dehydrogenase / delta 1-pyrroline-5-carboxylate dehydrogenase: ET495_09385.
2) (S)-1-Pyrroline-5-carboxylate <=> L-Glutamate 5-semialdehyde. L-Glutamate 5-semialdehyde <=> (S)-1-Pyrroline-5-carboxylate + H2O (R03314). Non-enzymatic.
3) L-Glutamate 5-semialdehyde => L-Glutamate. L-Glutamate 5-semialdehyde + NADP+ + H2O <=> L-Glutamate + NADPH + H+ (R13148, EC 1.2.1.88). Catalysed by RHH-type transcriptional regulator, proline utilization regulon repressor / proline dehydrogenase / delta 1-pyrroline-5-carboxylate dehydrogenase: ET495_09385.

Proline biosynthesis, glutamate => proline (module M00015, partly present):
1) L-Glutamate => L-Glutamyl 5-phosphate. ATP + L-Glutamate <=> ADP + L-Glutamyl 5-phosphate (R00239, EC 2.7.2.11). Catalysed by glutamate 5-kinase: ET495_01190.
2) L-Glutamyl 5-phosphate => L-Glutamate 5-semialdehyde. L-Glutamate 5-semialdehyde + Orthophosphate + NADP+ <=> L-Glutamyl 5-phosphate + NADPH + H+ (R03313, EC 1.2.1.41). Catalysed by glutamate-5-semialdehyde dehydrogenase: ET495_01200.
3) L-Glutamate 5-semialdehyde <=> (S)-1-Pyrroline-5-carboxylate. L-Glutamate 5-semialdehyde <=> (S)-1-Pyrroline-5-carboxylate + H2O (R03314). Non-enzymatic.
4) (S)-1-Pyrroline-5-carboxylate <=> L-Proline. Reaction R01251.

Further reactions:
  N4-Acetylaminobutanal => 4-Acetamidobutanoate. N4-Acetylaminobutanal + NAD+ + H2O <=> 4-Acetamidobutanoate + NADH + H+ (R05050, EC 1.2.1.3). Catalysed by aldehyde dehydrogenase (NAD+): ET495_01335, ET495_02255.
  L-Arginine => L-Ornithine. L-Arginine + 2 H2O <=> L-Ornithine + CO2 + 2 Ammonia (R13308, EC 3.5.3.27). Catalysed by arginine dihydrolase: ET495_12585.
  4-Guanidinobutanamide => 4-Guanidinobutanoate. 4-Guanidinobutanamide + H2O <=> 4-Guanidinobutanoate + Ammonia (R03180, EC 3.5.1.4). Catalysed by amidase: ET495_11605.
  4-Aminobutyraldehyde => 4-Aminobutanoate. 4-Aminobutyraldehyde + NADP+ + H2O <=> 4-Aminobutanoate + NADPH + H+ (R01986, EC 1.2.1.3). Catalysed by aldehyde dehydrogenase (NAD+): ET495_01335, ET495_02255.
  4-Aminobutyraldehyde => 4-Aminobutanoate. 4-Aminobutyraldehyde + NAD+ + H2O <=> 4-Aminobutanoate + NADH + H+ (R02549, EC 1.2.1.3). Catalysed by aldehyde dehydrogenase (NAD+): ET495_01335, ET495_02255.
  N-Methylhydantoin <=> N-Carbamoylsarcosine. ATP + N-Methylhydantoin + 2 H2O <=> ADP + Orthophosphate + N-Carbamoylsarcosine (R03187, EC 3.5.2.14). Catalysed by N-methylhydantoinase A: ET495_04275.
  L-Glutamate 5-semialdehyde => L-Glutamate. L-Glutamate 5-semialdehyde + NAD+ + H2O <=> L-Glutamate + NADH + H+ (R00245, EC 1.2.1.88). Catalysed by RHH-type transcriptional regulator, proline utilization regulon repressor / proline dehydrogenase / delta 1-pyrroline-5-carboxylate dehydrogenase: ET495_09385.
  (S)-1-Pyrroline-5-carboxylate => L-Glutamate. (S)-1-Pyrroline-5-carboxylate + NAD+ + 2 H2O <=> L-Glutamate + NADH + H+ (R00707, EC 1.2.1.88). Catalysed by RHH-type transcriptional regulator, proline utilization regulon repressor / proline dehydrogenase / delta 1-pyrroline-5-carboxylate dehydrogenase: ET495_09385.
  L-4-Hydroxyglutamate semialdehyde => L-erythro-4-Hydroxyglutamate. L-erythro-4-Hydroxyglutamate + NADH + H+ <=> L-4-Hydroxyglutamate semialdehyde + NAD+ + H2O (R05051, EC 1.2.1.88). Catalysed by RHH-type transcriptional regulator, proline utilization regulon repressor / proline dehydrogenase / delta 1-pyrroline-5-carboxylate dehydrogenase: ET495_09385.
  L-1-Pyrroline-3-hydroxy-5-carboxylate => L-erythro-4-Hydroxyglutamate. L-1-Pyrroline-3-hydroxy-5-carboxylate + NAD+ + 2 H2O <=> L-erythro-4-Hydroxyglutamate + NADH + H+ (R04444, EC 1.2.1.88). Catalysed by RHH-type transcriptional regulator, proline utilization regulon repressor / proline dehydrogenase / delta 1-pyrroline-5-carboxylate dehydrogenase: ET495_09385.
  L-1-Pyrroline-3-hydroxy-5-carboxylate => L-erythro-4-Hydroxyglutamate. L-1-Pyrroline-3-hydroxy-5-carboxylate + NADP+ + 2 H2O <=> L-erythro-4-Hydroxyglutamate + NADPH + H+ (R04445, EC 1.2.1.88). Catalysed by RHH-type transcriptional regulator, proline utilization regulon repressor / proline dehydrogenase / delta 1-pyrroline-5-carboxylate dehydrogenase: ET495_09385.
  L-Ornithine <=> L-Proline. L-Ornithine <=> L-Proline + Ammonia (R00671, EC 4.3.1.12). Catalysed by ornithine cyclodeaminase: ET495_12580.

Modules complete in this genome:
  Proline degradation, proline => glutamate (M00970)
